Galactose metabolism in Corynebacterium humireducens NBRC 106098 DSM 45392
Subsystem of EMBL GEMs Corynebacterium humireducens NBRC 106098 DSM 45392, a genome-scale metabolic model of Corynebacterium humireducens NBRC 106098 DSM 45392. It holds 4 reactions and 1 gene.
The model file names no subsystems; reactions are grouped by the subsystem or pathway that their identifiers have in BiGG, VMH, KEGG or MetaCyc, so a group may be only a fragment of its pathway.

- Alpha-D-Galactose 1-phosphate + H+ + UTP ⇌ Diphosphate + UDPgalactose in the cytosol. Galactose 1 phosphate uridylyltransferase (EC 2.7.7.64), encoded by WP_040086155.1.
- H2O + Raffinose → D-Galactose + Sucrose in the cytosol. Raffinose galactohydrolase (EC 3.2.1.22), no gene assigned.
- H2O + Tryptophanyl-beta-D-glucuronide → D-Glucuronate + H+ + L-Tryptophan in the cytosol. Beta-glucuronidase (tryptophanyl), no gene assigned.
- L-Tryptophan + UDP-D-glucuronate ⇌ UDP + Tryptophanyl-beta-D-glucuronide in the cytosol. Glucuronosyltransferase (tryptophanyl), no gene assigned.